Organism: Tritonibacter multivorans. Proteins placed by automatic annotation (unreviewed entries).

Sub-pathway: heme O from protoheme
Step 1 of 1: heme o synthase (EC 2.5.1.141). Genes: ctaB (TRM7557_00422, A0A0P1G167)
  heme b + (2E,6E)-farnesyl diphosphate + H2O = Fe(II)-heme o + diphosphate [RHEA:28070]

Pathway: heme O biosynthesis (porphyrin-containing compound metabolism) in Tritonibacter multivorans.
